EMBL GEMs Luteibacter yeojuensis SU11: Pyruvate metabolism
Organism: Luteibacter yeojuensis SU11
8 reactions and 9 genes.
The model file names no subsystems; reactions are grouped by the subsystem or pathway that their identifiers have in BiGG, VMH, KEGG or MetaCyc, so a group may be only a fragment of its pathway.

1. Acetate kinase, EC 2.7.2.15
   Acetate + ATP <-> Acetyl phosphate + ADP  (cytosol)
   Genes: WP_045829914.1 or WP_045830258.1

2. Acetyl-CoA synthetase, EC 6.2.1.1
   Acetate + ATP + CoA -> Acetyl-CoA + AMP + Diphosphate  (cytosol)
   Genes: WP_045828230.1

3. Aldose reductase (acetol)
   Acetol + H+ + NADPH -> (S)-Propane-1,2-diol + NADP+  (cytosol)

4. D-Lactaldehyde NAD+ oxidoreductase (glutathione-formylating)
   Reduced glutathione + D-Lactaldehyde + NAD+ <-> H+ + (R)-S-Lactoylglutathione + NADH  (cytosol)
   Genes: WP_045829763.1 or WP_045830472.1

5. Sodium transport out via ABC system, EC 3.6.3.15, 3.6.3.7
   ATP [cytosol] + H2O [cytosol] + Sodium [cytosol] -> ADP [cytosol] + H+ [cytosol] + Phosphate [cytosol] + Sodium [extracellular space]
   Genes: WP_045829644.1 and WP_045829645.1

6. Oxaloacetate decarboxylase, EC 4.1.1.3
   H+ + Oxaloacetate -> CO2 + Pyruvate  (cytosol)
   Genes: WP_045828340.1

7. Alcohol dehydrogenase  reverse rxn  acetaldehyde   ethanol, EC 1.1.1.71
   Acetaldehyde + H+ + NADH -> Ethanol + NAD+  (cytosol)
   Genes: WP_045828489.1

8. Alcohol dehydrogenase (ethanol), EC 1.1.1.71
   Ethanol + NAD+ <-> Acetaldehyde + H+ + NADH  (cytosol)
   Genes: WP_045828489.1 or WP_045829763.1

Genes: WP_045829914.1, WP_045830258.1, WP_045828230.1, WP_045828489.1, WP_045829763.1, WP_045830472.1, WP_045829644.1, WP_045829645.1, WP_045828340.1